# Viral life cycle - HIV-1 - Oceanisphaera avium
KEGG pathway ocm03250
Organism: Oceanisphaera avium (Prokaryotes > Bacteria > other Gammaproteobacteria > Oceanisphaera)
Projected from a reference pathway through KEGG orthologs, so not all of it need apply to this organism.
Class: Genetic Information Processing > Information processing in viruses

## Genes
CBP12_06560: peptidylprolyl isomerase [K03767; EC 5.2.1.8]
